# Fatty acid degradation - Paenarthrobacter ureafaciens
KEGG pathway pue00071
Organism: Paenarthrobacter ureafaciens (Prokaryotes > Bacteria > Actinomycetota > Paenarthrobacter)
Derived from the reference map by orthology, which does not show that the pathway is active here.
Class: Metabolism > Lipid metabolism

[beta-Oxidation (module M00087, partly present)]
Step 1: Palmitoyl-CoA => trans-Hexadec-2-enoyl-CoA. Palmitoyl-CoA + FAD <=> trans-Hexadec-2-enoyl-CoA + FADH2 (R01279, EC 1.3.3.6). Catalysed by acyl-CoA oxidase: FV140_10825.
Step 2: trans-Hexadec-2-enoyl-CoA <=> (S)-3-Hydroxyhexadecanoyl-CoA. (S)-3-Hydroxyhexadecanoyl-CoA <=> trans-Hexadec-2-enoyl-CoA + H2O (R04738, EC 4.2.1.17). Catalysed by enoyl-CoA hydratase: FV140_02670.
Step 3: (S)-3-Hydroxyhexadecanoyl-CoA <=> 3-Oxopalmitoyl-CoA. Reaction R04737. No gene is listed for this step.
Step 4: 3-Oxopalmitoyl-CoA <=> Tetradecanoyl-CoA + Acetyl-CoA. Tetradecanoyl-CoA + Acetyl-CoA <=> CoA + 3-Oxopalmitoyl-CoA (R03991, EC 2.3.1.16). Catalysed by acetyl-CoA acyltransferase: FV140_08825.
Step 5: Tetradecanoyl-CoA => trans-Tetradec-2-enoyl-CoA. Tetradecanoyl-CoA + FAD <=> trans-Tetradec-2-enoyl-CoA + FADH2 (R03990, EC 1.3.3.6). Catalysed by acyl-CoA oxidase: FV140_10825.
Step 6: trans-Tetradec-2-enoyl-CoA <=> (S)-3-Hydroxytetradecanoyl-CoA. (S)-3-Hydroxytetradecanoyl-CoA <=> trans-Tetradec-2-enoyl-CoA + H2O (R04740, EC 4.2.1.17). Catalysed by enoyl-CoA hydratase: FV140_02670.
Step 7: (S)-3-Hydroxytetradecanoyl-CoA <=> 3-Oxotetradecanoyl-CoA. Reaction R04739. No gene is listed for this step.
Step 8: 3-Oxotetradecanoyl-CoA <=> Lauroyl-CoA + Acetyl-CoA. Lauroyl-CoA + Acetyl-CoA <=> CoA + 3-Oxotetradecanoyl-CoA (R03858, EC 2.3.1.16). Catalysed by acetyl-CoA acyltransferase: FV140_08825.
Step 9: Lauroyl-CoA => 2-trans-Dodecenoyl-CoA. Lauroyl-CoA + FAD <=> 2-trans-Dodecenoyl-CoA + FADH2 (R03857, EC 1.3.3.6). Catalysed by acyl-CoA oxidase: FV140_10825.
Step 10: 2-trans-Dodecenoyl-CoA <=> (S)-3-Hydroxydodecanoyl-CoA. (S)-3-Hydroxydodecanoyl-CoA <=> 2-trans-Dodecenoyl-CoA + H2O (R04170, EC 4.2.1.17). Catalysed by enoyl-CoA hydratase: FV140_02670.
Step 11: (S)-3-Hydroxydodecanoyl-CoA <=> 3-Oxododecanoyl-CoA. Reaction R04741. No gene is listed for this step.
Step 12: 3-Oxododecanoyl-CoA <=> Decanoyl-CoA + Acetyl-CoA. Decanoyl-CoA + Acetyl-CoA <=> CoA + 3-Oxododecanoyl-CoA (R04742, EC 2.3.1.16). Catalysed by acetyl-CoA acyltransferase: FV140_08825.
Step 13: Decanoyl-CoA => trans-Dec-2-enoyl-CoA. Decanoyl-CoA + FAD <=> trans-Dec-2-enoyl-CoA + FADH2 (R04754, EC 1.3.3.6). Catalysed by acyl-CoA oxidase: FV140_10825.
Step 14: trans-Dec-2-enoyl-CoA <=> (S)-Hydroxydecanoyl-CoA. (S)-Hydroxydecanoyl-CoA <=> trans-Dec-2-enoyl-CoA + H2O (R04744, EC 4.2.1.17). Catalysed by enoyl-CoA hydratase: FV140_02670.
Step 15: (S)-Hydroxydecanoyl-CoA <=> 3-Oxodecanoyl-CoA. Reaction R04743. No gene is listed for this step.
Step 16: 3-Oxodecanoyl-CoA <=> Octanoyl-CoA + Acetyl-CoA. Octanoyl-CoA + Acetyl-CoA <=> CoA + 3-Oxodecanoyl-CoA (R03778, EC 2.3.1.16). Catalysed by acetyl-CoA acyltransferase: FV140_08825.
Step 17: Octanoyl-CoA => trans-Oct-2-enoyl-CoA. Octanoyl-CoA + FAD <=> trans-Oct-2-enoyl-CoA + FADH2 (R03777, EC 1.3.3.6). Catalysed by acyl-CoA oxidase: FV140_10825.
Step 18: trans-Oct-2-enoyl-CoA <=> (S)-3-Hydroxyoctanoyl-CoA. (S)-3-Hydroxyoctanoyl-CoA <=> trans-Oct-2-enoyl-CoA + H2O (R04746, EC 4.2.1.17). Catalysed by enoyl-CoA hydratase: FV140_02670.
Step 19: (S)-3-Hydroxyoctanoyl-CoA <=> 3-Oxooctanoyl-CoA. Reaction R04745. No gene is listed for this step.
Step 20: 3-Oxooctanoyl-CoA <=> Hexanoyl-CoA + Acetyl-CoA. Hexanoyl-CoA + Acetyl-CoA <=> CoA + 3-Oxooctanoyl-CoA (R04747, EC 2.3.1.16). Catalysed by acetyl-CoA acyltransferase: FV140_08825.
Step 21: Hexanoyl-CoA => trans-Hex-2-enoyl-CoA. Hexanoyl-CoA + FAD <=> trans-Hex-2-enoyl-CoA + FADH2 (R04751, EC 1.3.3.6). Catalysed by acyl-CoA oxidase: FV140_10825.
Step 22: trans-Hex-2-enoyl-CoA <=> (S)-Hydroxyhexanoyl-CoA. (S)-Hydroxyhexanoyl-CoA <=> trans-Hex-2-enoyl-CoA + H2O (R04749, EC 4.2.1.17). Catalysed by enoyl-CoA hydratase: FV140_02670.
Step 23: (S)-Hydroxyhexanoyl-CoA <=> 3-Oxohexanoyl-CoA. Reaction R04748. No gene is listed for this step.
Step 24: 3-Oxohexanoyl-CoA <=> Butanoyl-CoA + Acetyl-CoA. Acetyl-CoA + Butanoyl-CoA <=> CoA + 3-Oxohexanoyl-CoA (R01177, EC 2.3.1.16, 2.3.1.9). Catalysed by acetyl-CoA C-acetyltransferase: FV140_02525, FV140_06415, FV140_10695, FV140_10835, FV140_16145; acetyl-CoA acyltransferase: FV140_08825.
Step 25: Butanoyl-CoA => Crotonoyl-CoA. Butanoyl-CoA + FAD <=> FADH2 + Crotonoyl-CoA (R01175, EC 1.3.3.6). Catalysed by acyl-CoA oxidase: FV140_10825.
Step 26: Crotonoyl-CoA <=> (S)-3-Hydroxybutanoyl-CoA. (S)-3-Hydroxybutanoyl-CoA <=> Crotonoyl-CoA + H2O (R03026, EC 4.2.1.17). Catalysed by enoyl-CoA hydratase: FV140_02670.
Step 27: (S)-3-Hydroxybutanoyl-CoA <=> Acetoacetyl-CoA. Reaction R01975. No gene is listed for this step.
Step 28: Acetoacetyl-CoA <=> Acetyl-CoA. 2 Acetyl-CoA <=> CoA + Acetoacetyl-CoA (R00238, EC 2.3.1.16, 2.3.1.9). Catalysed by acetyl-CoA C-acetyltransferase: FV140_02525, FV140_06415, FV140_10695, FV140_10835, FV140_16145; acetyl-CoA acyltransferase: FV140_08825.

[Further reactions]
* Hexadecanoic acid <=> Palmitoyl-CoA. ATP + Hexadecanoic acid + CoA <=> AMP + Palmitoyl-CoA + Diphosphate (R01280, EC 6.2.1.3). Catalysed by long-chain-fatty-acid---CoA ligase: FV140_06615, FV140_08320.
* Glutaryl-CoA => Crotonoyl-CoA. Glutaryl-CoA + FAD <=> FADH2 + Crotonoyl-CoA + CO2 (R02487, EC 1.3.8.6). Catalysed by glutaryl-CoA dehydrogenase: FV140_02350, FV140_02705, FV140_03575, FV140_07365.
* Primary alcohol <=> Aldehyde. Primary alcohol + NAD+ <=> Aldehyde + NADH + H+ (R00623, EC 1.1.1.1). Catalysed by alcohol dehydrogenase, propanol-preferring: FV140_09735, FV140_18910.
* Oxidized rubredoxin => Reduced rubredoxin. 2 Reduced rubredoxin + NAD+ + H+ <=> 2 Oxidized rubredoxin + NADH (R02000, EC 1.18.1.3). Catalysed by 3-phenylpropionate/trans-cinnamate dioxygenase ferredoxin reductase component: FV140_14900, FV140_21290.

[Modules complete in this genome]
* beta-Oxidation, acyl-CoA synthesis (M00086)
